A6JS76
Organism: Rattus norvegicus (translated from human by orthology)
Modification: phosphorylation

Substrates and sites (the sources may list a subunit or partner of the modifying enzyme):
1. XP+221311: Tyr609 [HPRD, KEA, PhosphoSite, RLIMS-P, SIGNOR, phosphoELM; PMID 9674711]